Thymidylate biosynthesis in Qiania dongpingensis NSJ-38

Genome GCF_014337195.1 (Clostridia); 3 of 7 orthologous groups present.

- NrdD, Anaerobic ribonucleoside-triphosphate reductase (COG1328; EC 1.1.98.6): H9Q78_RS14120 (WP_249302627.1, 792 aa)
- Dut, dUTP pyrophosphatase (dUTPase) (COG0756; EC 3.6.1.23): H9Q78_RS02580 (WP_249303438.1, 157 aa), H9Q78_RS14100 (WP_249302614.1, 170 aa)
- ThyA, Thymidylate synthase (COG0207; EC 2.1.1.45): H9Q78_RS14125 (WP_249302629.1, 276 aa)
Not found in this genome: Dcd (COG0717), Dut2 (COG4508), ThyX (COG1351), Tmk (COG0125)
